Pathway: cGMP-PKG signaling pathway - Chionomys nivalis (European snow vole)
KEGG pathway cnl04022
Organism: Chionomys nivalis (European snow vole) (Eukaryotes > Animals > Mammals > Rodents)
Derived from the reference map by orthology, which does not show that the pathway is active here.
Only part of this genome's gene assignments is listed here.
Class: Environmental Information Processing > Signal transduction

## Interactions and regulation (reference wiring, genes placed by orthology)
* Key: -> activation, -| inhibition, => induced expression, =| repressed expression, --- binding, -+- dissociation, ..> indirect effect, -/- lost interaction, ... state change.
* Agtr1 group (Agtr1, Ednra, Adra1a, Adra1b, Adra1d, Adra2a, Adra2b, Adra2c, 130885854 [AGTR1]) -> 130879335 [GNAQ]; Gna13
* Agtr1 group -> Trpc6 (indirect effect)
* 130879335 [GNAQ] -> Plcb3 group (Plcb3, Plcb4, Plcb1, Plcb2)
* Plcb3 group -> D-myo-Inositol 1,4,5-trisphosphate
* D-myo-Inositol 1,4,5-trisphosphate -> Itpr1/Itpr2
* Ppp3cb group (Ppp3cb, Ppp3cc, Ppp3ca, Ppp3r1, Ppp3r2) -> Nfatc1 group (Nfatc1, Nfatc2, Nfatc3, Nfatc4) (dephosphorylation)
* Nfatc1 group --- Mef2a/Mef2b/Mef2c; Gata4
* Nfatc1 group => Trpc6
* Calcium cation -> 130873132 [CALM]
* 130873132 [CALM] -> Mylk3/Mylk
* Mylk3/Mylk -> Myl9 (phosphorylation)
* Nppa -> Npr1
* Npr1 -> 3',5'-Cyclic GMP
* 3',5'-Cyclic GMP -> Prkg1/Prkg2; Cnga1; Pde2a
* 3',5'-Cyclic GMP -| Pde3a
* Prkg1/Prkg2 -> Slc8a2/Slc8a1/Slc8a3; Atp1b4 group (Atp1b4, Atp1b3, Atp1b1, Atp1b2, Fxyd2); Atp2b1 group (Atp2b1, Atp2b3, Atp2b4, Atp2b2)
* Prkg1/Prkg2 -> Prkce (indirect effect)
* Prkg1/Prkg2 -> Kcnma1/Kcnmb1/Kcnmb2; Rgs2; Gtf2i; Irag1; Pln; Creb1 group (Creb1, Atf2, Atf4, Creb3l2, Creb3l1, Creb3, Creb3l4, Creb5, Atf6b, 130876082 [CREB3], 130876108 [CREB3]); Bad; Vasp; Raf1; Ppp1cc group (Ppp1cc, Ppp1ca, Ppp1cb, Ppp1r12a) (phosphorylation)
* Prkg1/Prkg2 -| Trpc6; Cacna1c group (Cacna1c, Cacna1d, Cacna1f, Cacna1s); Plcb3 group (phosphorylation)
* Rgs2 -| 130879335 [GNAQ] (indirect effect)
* Kcnma1/Kcnmb1/Kcnmb2 -| Cacna1c group
* Irag1 -| Itpr1/Itpr2
* Pln --- Atp2a2/Atp2a3/Atp2a1
* Ppp1cc group -| Myl9 (phosphorylation)
* Prkce -> Kcnj8
* Raf1 -> Map2k1 (phosphorylation)
* Map2k1 -> Mapk1/Mapk3 (phosphorylation)
* Rock1/Rock2 -| Ppp1cc group (phosphorylation)
* Nppc -> Npr2
* Npr2 -> 3',5'-Cyclic GMP
* Adcy1 group (Adcy1, Adcy2, Adcy3, Adcy4, Adcy5, Adcy6, Adcy7, Adcy8, Adcy9) -> 3',5'-Cyclic AMP
* Hydrogen peroxide -> Prkce (indirect effect)
* Prkce -| Vdac1 group (Vdac1, Vdac2, Vdac3, Ppif, 130876349 [SLC25A4S])
* Ins -> Insr
* Insr -> Irs1 group (Irs1, Irs2, Irs4, 130871688 [IRS3])
* Irs1 group -> Pik3cg/Pik3r5/Pik3r6
* Pik3cg/Pik3r5/Pik3r6 -> Akt2/Akt3/Akt1
* Akt2/Akt3/Akt1 -> Nos3 (phosphorylation)
* Nos3 -> Nitric oxide
* Nitric oxide -> Gucy1a1 group (Gucy1a1, Gucy1a2, Gucy1b1, 130885256 [GUCY1B])
* Gucy1a1 group -> 3',5'-Cyclic GMP
* Adenosine -> Adora1
* Adora1 -> Gnai1/Gnai2/Gnai3
* Gnai1/Gnai2/Gnai3 -> Pik3cg/Pik3r5/Pik3r6
* Bdkrb2 -> Gnai1/Gnai2/Gnai3
* Oprd1 -> Gnai1/Gnai2/Gnai3
* Adrb1/Adrb2 -> Gnai1/Gnai2/Gnai3
* Gnai1/Gnai2/Gnai3 -> Nos3

## Genes
* Mylk3 (130863761): myosin-light-chain kinase [K00907; EC 2.7.11.18]
* Mylk (130871031): myosin-light-chain kinase [K00907; EC 2.7.11.18]
* Fxyd2 (130872794): sodium/potassium-transporting ATPase subunit gamma (FXYD domain-containing ion transport regulator 2) [K01538]
* Atp1b4 (130867955): sodium/potassium-transporting ATPase subunit beta [K01540]
* Atp1b3 (130872947): sodium/potassium-transporting ATPase subunit beta [K01540]
* Atp1b1 (130874277): sodium/potassium-transporting ATPase subunit beta [K01540]
* Atp1b2 (130878319): sodium/potassium-transporting ATPase subunit beta [K01540]
* Bad (130879614): Bcl-2-antagonist of cell death [K02158]
* 130873132: calmodulin-1-like [K02183]
* Gtf2i (130871725): transcription initiation factor TFII-I [K03121]
* Bdkrb2 (130882635): bradykinin receptor B2 [K03916]
* Adra1a (130884865): adrenergic receptor alpha-1A [K04135]
* Adra1b (130877606): adrenergic receptor alpha-1B [K04136]
* Adra1d (130882033): adrenergic receptor alpha-1D [K04137]
* Adra2a (130880772): adrenergic receptor alpha-2A [K04138]
* Adra2b (130881602): adrenergic receptor alpha-2B [K04139]
* Adra2c (130875984): adrenergic receptor alpha-2C [K04140]
* Adrb1 (130879022): adrenergic receptor beta-1 [K04141]
* Adrb2 (130886754): adrenergic receptor beta-2 [K04142]
* Agtr1 (130865968): angiotensin II receptor type 1 [K04166]
* 130885854: angiotensin II receptor type 1 [K04166]
* Ednra (130863682): endothelin receptor type A [K04197]
* Oprd1 (130883594): delta-type opioid receptor [K04213]
* Adora1 (130874312): adenosine receptor A1 [K04265]
* Ppp3cb (130884637): serine/threonine-protein phosphatase 2B catalytic subunit [K04348; EC 3.1.3.16]
* Ppp3cc (130884848): serine/threonine-protein phosphatase 2B catalytic subunit [K04348; EC 3.1.3.16]
* Ppp3ca (130889384): serine/threonine-protein phosphatase 2B catalytic subunit [K04348; EC 3.1.3.16]
* Raf1 (130886275): RAF proto-oncogene serine/threonine-protein kinase [K04366; EC 2.7.11.1]
* Map2k1 (130872680): mitogen-activated protein kinase kinase 1 [K04368; EC 2.7.12.2]
* Mapk1 (130870805): mitogen-activated protein kinase 1/3 [K04371; EC 2.7.11.24]
* Mapk3 (130879475): mitogen-activated protein kinase 1/3 [K04371; EC 2.7.11.24]
* Atf4 (130888772): cyclic AMP-dependent transcription factor ATF-4 [K04374]
* Nfatc1 (130886686): nuclear factor of activated T-cells, cytoplasmic 1 [K04446]
* Atf2 (130864646): cyclic AMP-dependent transcription factor ATF-2 [K04450]
* Mef2c (130887617): MADS-box transcription enhancer factor 2C [K04454]
* Akt2 (130862153): RAC serine/threonine-protein kinase [K04456; EC 2.7.11.1]
* Akt3 (130874822): RAC serine/threonine-protein kinase [K04456; EC 2.7.11.1]
* Akt1 (130882484): RAC serine/threonine-protein kinase [K04456; EC 2.7.11.1]
* Rock1 (130886490): Rho-associated protein kinase 1 [K04514; EC 2.7.11.39]
* Ins (130880751): insulin [K04526]
* Insr (130870894): insulin receptor [K04527; EC 2.7.10.1]
* Gnai1 (130866963): guanine nucleotide-binding protein G(i) subunit alpha [K04630]
* Gnai2 (130872781): guanine nucleotide-binding protein G(i) subunit alpha [K04630]
* Gnai3 (130890223): guanine nucleotide-binding protein G(i) subunit alpha [K04630]
* 130879335: guanine nucleotide-binding protein G(q) subunit alpha [K04634]
* Gna13 (130877727): guanine nucleotide-binding protein subunit alpha-13 [K04639]
* Cacna1c (130876870): voltage-dependent calcium channel L type alpha-1C [K04850]
* Cacna1d (130875164): voltage-dependent calcium channel L type alpha-1D [K04851]
* Cacna1f (130868045): voltage-dependent calcium channel L type alpha-1F [K04853]
* Cacna1s (130874212): voltage-dependent calcium channel L type alpha-1S [K04857]
* Kcnma1 (130884923): potassium large conductance calcium-activated channel subfamily M alpha member 1 [K04936]
* Kcnmb1 (130877204): potassium large conductance calcium-activated channel subfamily M beta member 1 [K04937]
* Kcnmb2 (130865901): potassium large conductance calcium-activated channel subfamily M beta member 2 [K04938]
* Cnga1 (130876353): cyclic nucleotide gated channel alpha 1 [K04948]
* Itpr1 (130869356): inositol 1,4,5-triphosphate receptor type 1 [K04958]
* Itpr2 (130888731): inositol 1,4,5-triphosphate receptor type 2 [K04959]
* Trpc6 (130873707): transient receptor potential cation channel subfamily C member 6 [K04969]
* Kcnj8 (130877929): potassium inwardly-rectifying channel subfamily J member 8 [K05001]
* Slc8a2 (130865379): solute carrier family 8 (sodium/calcium exchanger) [K05849]
* Slc8a1 (130869784): solute carrier family 8 (sodium/calcium exchanger) [K05849]
* Slc8a3 (130882555): solute carrier family 8 (sodium/calcium exchanger) [K05849]
* Atp2b1 (130866303): P-type Ca2+ transporter type 2B [K05850; EC 7.2.2.10]
* Atp2b3 (130867824): P-type Ca2+ transporter type 2B [K05850; EC 7.2.2.10]
* Atp2b4 (130874880): P-type Ca2+ transporter type 2B [K05850; EC 7.2.2.10]
* Atp2b2 (130889126): P-type Ca2+ transporter type 2B [K05850; EC 7.2.2.10]
* Pln (130869503): phospholamban [K05852]
* Atp2a2 (130870717): P-type Ca2+ transporter type 2A [K05853; EC 7.2.2.10]
* Atp2a3 (130877297): P-type Ca2+ transporter type 2A [K05853; EC 7.2.2.10]
* Atp2a1 (130879162): P-type Ca2+ transporter type 2A [K05853; EC 7.2.2.10]
* Plcb3 (130879697): phosphatidylinositol phospholipase C, beta [K05858; EC 3.1.4.11]
* Plcb4 (130881153): phosphatidylinositol phospholipase C, beta [K05858; EC 3.1.4.11]
* Plcb1 (130881178): phosphatidylinositol phospholipase C, beta [K05858; EC 3.1.4.11]
* Plcb2 (130881701): phosphatidylinositol phospholipase C, beta [K05858; EC 3.1.4.11]
* Vdac1 (130878241): voltage-dependent anion channel protein 1 [K05862]
* 130876349: ADP/ATP translocase 2-like [K05863]
* Creb1 (130864321): cyclic AMP-responsive element-binding protein 1 [K05870]
* Ppp3r1 (130875918): serine/threonine-protein phosphatase 2B regulatory subunit [K06268]
* Ppp3r2 (130888193): serine/threonine-protein phosphatase 2B regulatory subunit [K06268]
* Ppp1cc (130871236): serine/threonine-protein phosphatase PP1 catalytic subunit [K06269; EC 3.1.3.16]
* Ppp1ca (130880331): serine/threonine-protein phosphatase PP1 catalytic subunit [K06269; EC 3.1.3.16]
* Ppp1cb (130881747): serine/threonine-protein phosphatase PP1 catalytic subunit [K06269; EC 3.1.3.16]
* Ppp1r12a (130866250): protein phosphatase 1 regulatory subunit 12A [K06270]
* Vasp (130870464): vasodilator-stimulated phosphoprotein [K06274]
* Irs2 (130862700): insulin receptor substrate 2 [K07187]
* Prkg1 (130879118): cGMP-dependent protein kinase 1 [K07376; EC 2.7.11.12]
* Adcy1 (130875491): adenylate cyclase 1 [K08041; EC 4.6.1.1]
* Adcy2 (130887307): adenylate cyclase 2 [K08042; EC 4.6.1.1]
* Adcy3 (130873203): adenylate cyclase 3 [K08043; EC 4.6.1.1]
* Adcy4 (130885219): adenylate cyclase 4 [K08044; EC 4.6.1.1]
* Adcy5 (130871078): adenylate cyclase 5 [K08045; EC 4.6.1.1]
* Adcy6 (130888520): adenylate cyclase 6 [K08046; EC 4.6.1.1]
* Adcy7 (130863342): adenylate cyclase 7 [K08047; EC 4.6.1.1]
* Adcy8 (130888580): adenylate cyclase 8 [K08048; EC 4.6.1.1]
* Adcy9 (130876878): adenylate cyclase 9 [K08049; EC 4.6.1.1]
* Creb5 (130879277): cyclic AMP-responsive element-binding protein 5 [K09047]
* 130876082: cyclic AMP-responsive element-binding protein 3 [K09048]
* 130876108: cyclic AMP-responsive element-binding protein 3 [K09048]
* Creb3l2 (130879071): cyclic AMP-responsive element-binding protein 3 [K09048]
* Creb3l1 (130881356): cyclic AMP-responsive element-binding protein 3 [K09048]
* Creb3 (130888190): cyclic AMP-responsive element-binding protein 3 [K09048]
* Creb3l4 (130889670): cyclic AMP-responsive element-binding protein 3 [K09048]
* Atf6b (130862206): cyclic AMP-dependent transcription factor ATF-6 beta [K09049]
* Gata4 (130884933): GATA-binding protein 4 [K09183]
* Mef2a (130865470): MADS-box transcription enhancer factor 2A [K09260]
* Mef2b (130862945): MADS-box transcription enhancer factor 2B [K09261]
* Ppif (130874696): peptidyl-prolyl isomerase F (cyclophilin D) [K09565; EC 5.2.1.8]
* Gucy1a1 (130865995): guanylate cyclase soluble subunit alpha [K12318; EC 4.6.1.2]
* Gucy1a2 (130872822): guanylate cyclase soluble subunit alpha [K12318; EC 4.6.1.2]
* Gucy1b1 (130865929): guanylate cyclase soluble subunit beta [K12319; EC 4.6.1.2]
* 130885256: guanylate cyclase soluble subunit beta [K12319; EC 4.6.1.2]
* Npr1 (130889795): atrial natriuretic peptide receptor 1 [K12323; EC 4.6.1.2]
* Npr2 (130887832): atrial natriuretic peptide receptor 2 [K12324; EC 4.6.1.2]
* Nppa (130884438): natriuretic peptide A [K12334]
* Nppc (130870143): natriuretic peptide C [K12336]
* Irag1 (130879773): inositol 1,4,5-triphosphate receptor-associated 1 [K12337]
* Myl9 (130881318): myosin regulatory light chain 9 [K12755]
* Nos3 (130875673): nitric-oxide synthase, endothelial [K13242; EC 1.14.13.39]
* Pde5a (130889485): cGMP-specific 3',5'-cyclic phosphodiesterase [K13762; EC 3.1.4.35]
* Vdac2 (130884660): voltage-dependent anion channel protein 2 [K15040]
* Vdac3 (130862787): voltage-dependent anion channel protein 3 [K15041]
* Irs1 (130867495): insulin receptor substrate 1 [K16172]
* Nfatc2 (130881714): nuclear factor of activated T-cells, cytoplasmic 2 [K17332]
* Nfatc3 (130863428): nuclear factor of activated T-cells, cytoplasmic 3 [K17333]
* Nfatc4 (130885326): nuclear factor of activated T-cells, cytoplasmic 4 [K17334]
* Rock2 (130887689): Rho-associated protein kinase 2 [K17388; EC 2.7.11.39]
* 130871688: insulin receptor substrate 3 [K17445]
* Irs4 (130867847): insulin receptor substrate 4 [K17446]
* Prkce (130869922): novel protein kinase C epsilon type [K18050; EC 2.7.11.13]
* Rgs2 (130874612): regulator of G-protein signaling 2 [K18154]
* Pde2a (130879167): cGMP-dependent 3',5'-cyclic phosphodiesterase [K18283; EC 3.1.4.17]
* Pde3a (130883486): cGMP-inhibited 3',5'-cyclic phosphodiesterase A [K19021; EC 3.1.4.17]
* Prkg2 (130876450): cGMP-dependent protein kinase 2 [K19477; EC 2.7.11.12]
* Pik3cg (130882474): phosphatidylinositol-4,5-bisphosphate 3-kinase catalytic subunit gamma [K21289; EC 2.7.1.153]
* Pik3r5 (130877518): phosphoinositide-3-kinase regulatory subunit 5/6 [K21290]
* Pik3r6 (130878021): phosphoinositide-3-kinase regulatory subunit 5/6 [K21290]
